(R)-mevalonate biosynthesis in Callorhinus ursinus

Class: Metabolic intermediate biosynthesis. Proteins placed by automatic annotation (unreviewed entries).

Sub-pathway: (R)-mevalonate from acetyl-CoA
Step 2 of 3: hydroxymethylglutaryl-CoA synthase (EC 2.3.3.10). Genes: HMGCS1 (A0A3Q7NN84), HMGCS2 (A0A3Q7PDU5)
  acetoacetyl-CoA + acetyl-CoA + H2O = (3S)-3-hydroxy-3-methylglutaryl-CoA + CoA + H(+) [RHEA:10188]
Step 3 of 3: hydroxymethylglutaryl-CoA reductase (NADPH) (EC 1.1.1.34). Genes: HMGCR (A0A3Q7R1Q2)
  (R)-mevalonate + 2 NADP(+) + CoA = (3S)-3-hydroxy-3-methylglutaryl-CoA + 2 NADPH + 2 H(+) [RHEA:15989]
